Organism: Medicago truncatula
Source: MapMan bin assignment (PLAZA 5.0)

Genes assigned to this bin (4):
Medtr4g118590, Medtr4g118570, Medtr2g020750, Medtr2g020760

MapMan bin: Nucleotide metabolism > purines > extracellular ATP > nucleoside hydrolase (NSH3)
Identifier: 6.1.6.4
Parent bin: Nucleotide metabolism > purines > extracellular ATP
